MapMan bin: Carbohydrate metabolism > starch metabolism > degradation > hydrolysis and phosphorolysis > starch-debranching activities
Species: Avicennia marina
Database: MapMan bin assignment (PLAZA 5.0)
Identifier: 3.2.3.3.2
Parent bin: Carbohydrate metabolism > starch metabolism > degradation > hydrolysis and phosphorolysis
Child terms with annotated genes: Carbohydrate metabolism > starch metabolism > degradation > hydrolysis and phosphorolysis > starch-debranching activities > pullulanase (PU1) (1)

Carbohydrate metabolism > starch metabolism > degradation > hydrolysis and phosphorolysis > starch-debranching activities > pullulanase (PU1) (1):
- MSTRG.27497
